Pyrimidine metabolism - Mesoplasma melaleucae
KEGG pathway eml00240
Organism: Mesoplasma melaleucae (Prokaryotes > Bacteria > Mycoplasmatota > Mesoplasma)
The steps and any description are KEGG's general ones. This genome's genes are matched to them by orthology.
Only part of this genome's gene assignments is listed here.
Class: Metabolism > Nucleotide metabolism

Pyrimidine ribonucleotide biosynthesis, UMP => UDP/UTP,CDP/CTP (module M00052, partly present):
Step 1: UMP <=> UDP. ATP + UMP <=> ADP + UDP (R00158, EC 2.7.4.22). Catalysed by uridylate kinase: pyrH (EMELA_v1c07620).
Step 2: UDP <=> UTP. Reaction R00156.
Step 3: UTP => CTP. ATP + UTP + Ammonia <=> ADP + Orthophosphate + CTP (R00571, EC 6.3.4.2). Catalysed by CTP synthase: pyrG (EMELA_v1c08660). Alternatively: ATP + UTP + L-Glutamine + H2O <=> ADP + Orthophosphate + CTP + L-Glutamate (R00573, EC 6.3.4.2). Catalysed by CTP synthase: pyrG.
Step 4: CTP <=> CDP. Reaction R00570.

Pyrimidine deoxyribonucleotide biosynthesis, UDP => dTTP (module M00938, partly present):
Step 1: UDP => dUDP. dUDP + Thioredoxin disulfide + H2O <=> Thioredoxin + UDP (R02018, EC 1.17.4.1). Catalysed by ribonucleoside-diphosphate reductase alpha chain: nrdE (EMELA_v1c07320); ribonucleoside-diphosphate reductase beta chain: nrdF (EMELA_v1c07340).
Step 2: dUDP <=> dUTP. Reaction R02331.
Step 3: dUTP => dUMP. Reaction R02100.
Step 4: dUMP => dTMP. dUMP + 5,10-Methylenetetrahydrofolate <=> Dihydrofolate + dTMP (R02101, EC 2.1.1.45). Catalysed by thymidylate synthase: thyA (EMELA_v1c05720).
Step 5: dTMP => dTDP. ATP + dTMP <=> ADP + dTDP (R02094, EC 2.7.4.9). Catalysed by dTMP kinase: tmk (EMELA_v1c08940).
Step 6: dTDP <=> dTTP. Reaction R02093.

Further reactions:
  Uracil => UMP. UMP + Diphosphate <=> Uracil + 5-Phospho-alpha-D-ribose 1-diphosphate (R00966, EC 2.4.2.9). Catalysed by uracil phosphoribosyltransferase: upp (EMELA_v1c01310).
  Uridine => UMP. ATP + Uridine <=> ADP + UMP (R00964, EC 2.7.1.48). Catalysed by uridine kinase: udk (EMELA_v1c04460).
  Uridine => UMP. UTP + Uridine <=> UDP + UMP (R00967). Catalysed by uridine kinase: udk.
  Uridine => UMP. GTP + Uridine <=> GDP + UMP (R00968, EC 2.7.1.48). Catalysed by uridine kinase: udk.
  Uridine => UMP. ITP + Uridine <=> IDP + UMP (R00970). Catalysed by uridine kinase: udk.
  Uridine => UMP. dGTP + Uridine <=> dGDP + UMP (R01880). Catalysed by uridine kinase: udk.
  Uridine => UMP. dTTP + Uridine <=> dTDP + UMP (R02097). Catalysed by uridine kinase: udk.
  Uridine => UMP. dCTP + Uridine <=> dCDP + UMP (R02327). Catalysed by uridine kinase: udk.
  Uridine => UMP. dUTP + Uridine <=> dUDP + UMP (R02332). Catalysed by uridine kinase: udk.
  dUMP => dUDP. ATP + dUMP <=> ADP + dUDP (R02098, EC 2.7.4.9). Catalysed by dTMP kinase: tmk.
  Deoxyuridine => dUMP. ATP + Deoxyuridine <=> ADP + dUMP (R02099, EC 2.7.1.21). Catalysed by thymidine kinase: tdk (EMELA_v1c08600).
  Thymidine => dTMP. ATP + Thymidine <=> ADP + dTMP (R01567, EC 2.7.1.21). Catalysed by thymidine kinase: tdk.
  Cytidine => CMP. ATP + Cytidine <=> ADP + CMP (R00513, EC 2.7.1.48). Catalysed by uridine kinase: udk.
  Cytidine => CMP. UTP + Cytidine <=> UDP + CMP (R00516). Catalysed by uridine kinase: udk.
  CMP <=> CDP. ATP + CMP <=> ADP + CDP (R00512, EC 2.7.4.25). Catalysed by CMP/dCMP kinase: cmk (EMELA_v1c03250).
  CDP => dCDP. dCDP + Thioredoxin disulfide + H2O <=> Thioredoxin + CDP (R02024, EC 1.17.4.1). Catalysed by ribonucleoside-diphosphate reductase alpha chain: nrdE; ribonucleoside-diphosphate reductase beta chain: nrdF.
  dCMP => dUMP. dCMP + H2O <=> dUMP + Ammonia (R01663, EC 3.5.4.12). Catalysed by dCMP deaminase: comEB (EMELA_v1c05350).
  Deoxycytidine => dCMP. ATP + Deoxycytidine <=> ADP + dCMP (R01666, EC 2.7.1.74). Catalysed by deoxyadenosine/deoxycytidine kinase: dck (EMELA_v1c07530).
  dCMP <=> dCDP. ATP + dCMP <=> ADP + dCDP (R01665, EC 2.7.4.25). Catalysed by CMP/dCMP kinase: cmk.
  Cytidine => CMP. GTP + Cytidine <=> GDP + CMP (R00517, EC 2.7.1.48). Catalysed by uridine kinase: udk.
  Cytidine => CMP. dATP + Cytidine <=> dADP + CMP (R01548). Catalysed by uridine kinase: udk.
  Cytidine => CMP. dGTP + Cytidine <=> dGDP + CMP (R02091). Catalysed by uridine kinase: udk.
  Cytidine => CMP. dCTP + Cytidine <=> dCDP + CMP (R02371). Catalysed by uridine kinase: udk.
  Cytidine => CMP. dUTP + Cytidine <=> dUDP + CMP (R02372). Catalysed by uridine kinase: udk.
